Organism: Blastochloris viridis ATCC 19567, genome GCF_001402875.1 (Alphaproteobacteria); 1 of 4 orthologous groups of one pathway present.

- FhaC, Two-partner (type Vb) secretion system  protein, HlyB/FhaC/ShlB/HecB family (COG2831): BVIR_RS06905 (WP_169788588.1, 567 aa), BVIR_RS09065 (WP_082416883.1, 547 aa)
Not found in this genome: TamB (COG2911), Hia (COG5295), EstA (COG5571)

Pathway or system: Type V secretion system.
